EMBL GEMs Desulfotalea psychrophila LSv54: Glycolysis / Gluconeogenesis
Organism: Desulfotalea psychrophila LSv54
16 reactions and 24 genes.
The model file names no subsystems; reactions are grouped by the subsystem or pathway that their identifiers have in BiGG, VMH, KEGG or MetaCyc, so a group may be only a fragment of its pathway.

1. Enolase, EC 4.2.1.11
   D-Glycerate 2-phosphate ⇌ H2O + Phosphoenolpyruvate  (cytosol)
   Genes: WP_011189040.1

2. Pyruvate kinase, EC 2.7.1.40
   ADP + H+ + Phosphoenolpyruvate → ATP + Pyruvate  (cytosol)
   Genes: WP_011190357.1 or WP_041277966.1

3. L-lactate dehydrogenase, EC 1.1.1.27
   L-Lactate + NAD+ ⇌ H+ + NADH + Pyruvate  (cytosol)
   Genes: WP_041277612.1

4. Pyruvate-ferredoxin oxidoreductase, EC 1.2.7.1, 1.2.7.11
   CoA + Pyruvate + 2 Oxidized ferredoxin → Acetyl-CoA + CO2 + H+ + 2 Reduced ferredoxin  (cytosol)
   Genes: WP_011190127.1

5. Glycine-cleavage complex, EC 1.8.1.4
   NAD+ + Dihydrolipolprotein → H+ + NADH + Lipoylprotein  (cytosol)
   Genes: WP_041277486.1 or (WP_011187543.1 and WP_011187544.1 and WP_011187545.1 and WP_041277486.1)

6. Hexokinase (D-glucose:ATP), EC 2.7.1.2
   ATP + D-Glucose → ADP + D-Glucose 6-phosphate + H+  (cytosol)
   Genes: WP_011188303.1

7. Glucose-6-phosphate isomerase, EC 5.3.1.9
   D-Glucose 6-phosphate ⇌ D-Fructose 6-phosphate  (cytosol)
   Genes: WP_041277607.1

8. Phosphofructokinase, EC 2.7.1.11
   ATP + D-Fructose 6-phosphate → ADP + D-Fructose 1,6-bisphosphate + H+  (cytosol)
   Genes: WP_011189150.1

9. Fructose-bisphosphate aldolase, EC 4.1.2.13
   D-Fructose 1,6-bisphosphate ⇌ Dihydroxyacetone phosphate + Glyceraldehyde 3-phosphate  (cytosol)
   Genes: WP_011189958.1 or WP_041277980.1

10. Triose-phosphate isomerase, EC 5.3.1.1
   Dihydroxyacetone phosphate ⇌ Glyceraldehyde 3-phosphate  (cytosol)
   Genes: WP_011187345.1

11. Glyceraldehyde-3-phosphate dehydrogenase, EC 1.2.1.59
   Glyceraldehyde 3-phosphate + NAD+ + Phosphate ⇌ 3-Phospho-D-glyceroyl phosphate + H+ + NADH  (cytosol)
   Genes: WP_011188067.1

12. Glyceraldehyde-3-phosphate dehydrogenase (NAD(P)+) (phosphorylating), EC 1.2.1.59
   3-Phospho-D-glyceroyl phosphate + H+ + NADPH → Glyceraldehyde 3-phosphate + NADP+ + Phosphate  (cytosol)
   Genes: WP_011188067.1

13. Phosphoglycerate kinase, EC 2.7.2.3
   3-Phospho-D-glycerate + ATP ⇌ 3-Phospho-D-glyceroyl phosphate + ADP  (cytosol)
   Genes: WP_011187345.1 or WP_011187346.1

14. Fructose-bisphosphatase, EC 3.1.3.11
   D-Fructose 1,6-bisphosphate + H2O → D-Fructose 6-phosphate + Phosphate  (cytosol)
   Genes: WP_011188906.1 or WP_011188907.1

15. PEPCK re, EC 4.1.1.32
   GTP + Oxaloacetate → CO2 + GDP + Phosphoenolpyruvate  (cytosol)
   Genes: WP_041277671.1

16. Phosphoglycerate mutase, EC 5.4.2.12
   D-Glycerate 2-phosphate ⇌ 3-Phospho-D-glycerate  (cytosol)
   Genes: WP_011188564.1 or WP_011188972.1 or WP_011189981.1 or WP_041277828.1